A KEGG organism pathway
Organism: Metallosphaera hakonensis JCM 8857 = DSM 7519 (Prokaryotes > Archaea > Thermoproteota > Metallosphaera)
Genes are placed on KEGG's reference pathway by orthology. The organism may not use every step.

Reactions
di-trans,poly-cis-Undecaprenyl diphosphate => di-trans,poly-cis-Undecaprenyl phosphate. di-trans,poly-cis-Undecaprenyl diphosphate + H2O <=> di-trans,poly-cis-Undecaprenyl phosphate + Orthophosphate (R05627, EC 3.6.1.27). Catalysed by undecaprenyl-diphosphatase: DFR87_01055.

Name of this pathway: Teichoic acid biosynthesis - Metallosphaera hakonensis JCM 8857 = DSM 7519
KEGG pathway mhk00552
Class: Metabolism > Glycan biosynthesis and metabolism
